Thymidylate biosynthesis in Selenomonas ruminantium sub lactilytica TAM6421

Genome GCF_000284095.1 (Negativicutes); 4 of 7 orthologous groups present.

- NrdD, Anaerobic ribonucleoside-triphosphate reductase (COG1328; EC 1.1.98.6): SELR_RS04030 (WP_014423923.1, 753 aa)
  a ribonucleoside 5'-triphosphate + formate + H(+) = a 2'-deoxyribonucleoside 5'-triphosphate + CO2 + H2O
- Dut, dUTP pyrophosphatase (dUTPase) (COG0756; EC 3.6.1.23): SELR_RS08135 (WP_014424738.1, 152 aa), SELR_RS15325 (WP_041914908.1, 152 aa), SELR_RS17240 (WP_014426165.1, 139 aa)
  dUTP + H2O = dUMP + diphosphate + H(+)
- ThyX, Thymidylate synthase, FAD-dependent (COG1351; EC 2.1.1.148): SELR_RS04000 (WP_014423917.1, 231 aa)
  dUMP + (6R)-5,10-methylene-5,6,7,8-tetrahydrofolate + NADPH + H(+) = dTMP + (6S)-5,6,7,8-tetrahydrofolate + NADP(+)
- Tmk, Thymidylate kinase (COG0125; EC 2.7.4.9): SELR_RS02630 (WP_014423652.1, 224 aa)
  dTMP + ATP = dTDP + ADP
Not found in this genome: Dcd (COG0717), Dut2 (COG4508), ThyA (COG0207)
